Lactobacillus otakiensis DSM 19908 = JCM 15040 (Tjmoutinho/Lactobacillus): Reactions with no subsystem (part 1 of 2)
Organism: Lentilactobacillus otakiensis DSM 19908 = JCM 15040
263 reactions and 272 genes.

1. N-Acyl-L-aspartate amidohydrolase, EC 3.5.1.15
   H2O + N-Acyl-L-aspartate <=> L-Aspartate + Carboxylic acid  (cytosol)
   Genes: 1423780_._3_._peg_._281 or 1423780_._3_._peg_._282

2. aminopeptidase, EC 3.4.13.18
   H2O + gly-asp-L <=> Glycine + L-Aspartate  (cytosol)
   Genes: 1423780_._3_._peg_._1490

3. Gly-Phe aminopeptidase, EC 3.4.11.2
   H2O + Gly-Phe <=> Glycine + L-Phenylalanine  (cytosol)
   Genes: 1423780_._3_._peg_._1490

4. aminopeptidase, EC 3.4.13.18
   H2O + L-alanylglycine <=> Glycine + L-Alanine  (cytosol)
   Genes: 1423780_._3_._peg_._1490

5. Gly-Try aminopeptidase, EC 3.4.11.2
   H2O + Gly-Tyr <=> Glycine + L-Tyrosine  (cytosol)
   Genes: 1423780_._3_._peg_._1490

6. aminopeptidase, EC 3.4.13.18
   H2O + Gly-Gln <=> Glycine + L-Glutamine  (cytosol)
   Genes: 1423780_._3_._peg_._1490

7. Gly-Cys aminopeptidase, EC 3.4.11.2
   H2O + Gly-Cys <=> Glycine + L-Cysteine  (cytosol)
   Genes: 1423780_._3_._peg_._1490

8. methionyl aminopeptidase
   H2O + gly-glu-L <=> L-Glutamate + Glycine  (cytosol)
   Genes: 1423780_._3_._peg_._1490

9. 10-Formyltetrahydrofolate:L-glutamate ligase (ADP-forming), EC 6.3.2.12, 6.3.2.17
   ATP + L-Glutamate + 10-Formyltetrahydrofolate => ADP + Phosphate + H+ + 10-Formyl-THF-L-glutamate  (cytosol)
   Genes: (1423780_._3_._peg_._531 or 1423780_._3_._peg_._818) and (1423780_._3_._peg_._531 or 1423780_._3_._peg_._818)

10. methionyl aminopeptidase
   H2O + ala-L-glu-L <=> L-Glutamate + L-Alanine  (cytosol)
   Genes: 1423780_._3_._peg_._1490

11. 4-Hydroxy-L-glutamate:2-oxoglutarate aminotransferase, EC 2.6.1.23
   2-Oxoglutarate + 4-Hydroxy-L-glutamate <=> L-Glutamate + 4-Hydroxy-2-oxoglutarate  (cytosol)
   Genes: 1423780_._3_._peg_._2029 or 1423780_._3_._peg_._2248 or 1423780_._3_._peg_._2569 or 1423780_._3_._peg_._567

12. ATP:L-glutamate 1-phosphotransferase, EC 2.7.2.13
   ATP + L-Glutamate + H+ <=> ADP + L-Glutamyl 1-phosphate  (cytosol)
   Genes: 1423780_._3_._peg_._225

13. GramPositiveBiomass auto biomass
   41.2914 ATP + 0.00793966 NAD + 0.00793966 NADP + 0.00793966 CoA + 0.00793966 FAD + 0.00793966 Pyridoxal phosphate + 0.00793966 S-Adenosyl-L-methionine + 0.261005 L-Glutamate + 0.00793966 Heme + 0.00793966 Mn2+ + 0.409331 Glycine + 0.00793966 Zn2+ + 0.267561 L-Alanine + 0.0424026 GTP + 0.323695 L-Lysine + 0.148326 L-Aspartate + 0.00793966 GSH + 0.00793966 Sulfate + 0.193398 L-Arginine + 0.0261242 CTP + 0.261005 L-Glutamine + 0.216753 L-Serine + 0.00793966 TPP + 0.00793966 Cu2+ + 0.113498 L-Methionine + 0.0282247 UTP + 0.00793966 Ca2+ + 0.0544956 L-Tryptophan + 0.176189 L-Phenylalanine + 41.257 H+ + 0.11104 L-Tyrosine + 0.056954 L-Cysteine + 0.00793966 Tetrahydrofolate + 0.00793966 Cl- + 0.34746 L-Leucine + 0.0154937 dATP + 0.00793966 Putrescine + 0.0819482 L-Histidine + 0.161028 L-Proline + 0.148326 L-Asparagine + 0.00793966 Co2+ + 0.307716 L-Valine + 0.186842 L-Threonine + 0.00793966 Calomide + 0.00793966 10-Formyltetrahydrofolate + 0.00793966 K+ + 0.00793966 Riboflavin + 0.0113818 dGTP + 0.00793966 Mg + 0.00793966 Spermidine + 0.270429 L-Isoleucine + 0.00793966 5-Methyltetrahydrofolate + 0.0113818 dCTP + 0.0154937 TTP + 0.00793966 Siroheme + 0.00180606 Bactoprenyl diphosphate + 0.00793966 Fe2+ + 0.00793966 fe3 + 0.00180606 tcam + 0.00793966 ACP + 0.00793966 2-Demethylmenaquinone 8 + 0.00793966 Menaquinone 8 + 0.00858713 phosphatidylethanolamine dioctadecanoyl + 0.00858713 Phosphatidylglycerol dioctadecanoyl + 0.00793966 Ubiquinone-8 + 0.00180606 Peptidoglycan polymer (n subunits) + 0.00180606 glycerol teichoic acid (n=45), linked, unsubstituted + 0.00180606 glycerol teichoic acid (n=45), linked, D-ala substituted + 0.00180606 glycerol teichoic acid (n=45), linked, glucose substituted + 0.00858713 Diisoheptadecanoylphosphatidylethanolamine + 0.00858713 Dianteisoheptadecanoylphosphatidylethanolamine + 0.00858713 Diisoheptadecanoylphosphatidylglycerol + 0.00858713 Dianteisoheptadecanoylphosphatidylglycerol + 0.00180606 Stearoyllipoteichoic acid (n=24), linked, unsubstituted + 0.00180606 Isoheptadecanoyllipoteichoic acid (n=24), linked, unsubstituted + 0.00180606 Anteisoheptadecanoyllipoteichoic acid (n=24), linked, unsubstituted + 0.00180606 Stearoyllipoteichoic acid (n=24), linked, glucose substituted + 0.00180606 Isoheptadecanoyllipoteichoic acid (n=24), linked, glucose substituted + 0.00180606 Anteisoheptadecanoyllipoteichoic acid (n=24), linked, glucose substituted + 0.00180606 Stearoyllipoteichoic acid (n=24), linked, N-acetyl-D-glucosamine + 0.00180606 Isoheptadecanoyllipoteichoic acid (n=24), linked, N-acetyl-D-glucosamine + 0.00180606 Anteisoheptadecanoyllipoteichoic acid (n=24), linked, N-acetyl-D-glucosamine + 0.00180606 Stearoyllipoteichoic acid (n=24), linked, D-alanine substituted + 0.00180606 Isoheptadecanoyllipoteichoic acid (n=24), linked, D-alanine substituted + 0.00180606 Anteisoheptadecanoyllipoteichoic acid (n=24), linked, D-alanine substituted + 0.00858713 Stearoylcardiolipin (B. subtilis) + 0.00858713 Isoheptadecanoylcardiolipin (B. subtilis) + 0.00858713 Anteisoheptadecanoylcardiolipin (B. subtilis) + Protein biosynthesis + DNA replication + RNA transcription => 45.354 H2O + 41.257 ADP + 41.2491 Phosphate + 0.184897 PPi + 0.00793966 Dimethylbenzimidazole + 0.00793966 Cobinamide + Biomass + 0.00793966 apo-ACP + 0.00722423 Peptidoglycan polymer (n-1 subunits)  (cytosol)

14. Teichoic acid (glucose substituted) export, EC 3.6.3.40
   Prenol-45n teichoic acid-glucose substituted + Peptidoglycan polymer (n-1 subunits) <=> H+ + Undecaprenylphosphate + glycerol teichoic acid (n=45), linked, glucose substituted  (cytosol)
   Genes: 1423780_._3_._peg_._266 and 1423780_._3_._peg_._665

15. Teichoic acid (unsubstituted) export, EC 3.6.3.40
   Prenol-45n teichoic acid + Peptidoglycan polymer (n-1 subunits) <=> H+ + Undecaprenylphosphate + glycerol teichoic acid (n=45), linked, unsubstituted  (cytosol)
   Genes: 1423780_._3_._peg_._266 and 1423780_._3_._peg_._665

16. Teichoic acid (D-alanine substituted) export, EC 3.6.3.40
   Prenol-45n teichoic acid-alanine substituted + Peptidoglycan polymer (n-1 subunits) <=> H+ + Undecaprenylphosphate + glycerol teichoic acid (n=45), linked, D-ala substituted  (cytosol)
   Genes: 1423780_._3_._peg_._266 and 1423780_._3_._peg_._665

17. Peptidoglycan subunit synthesis
   Undecaprenyl-diphospho-N-acetylmuramoyl--N-acetylglucosamine-L-ala-D-glu-meso-2-6-diaminopimeloyl-D-ala-D-ala + Peptidoglycan polymer (n-1 subunits) <=> Bactoprenyl diphosphate + Peptidoglycan polymer (n subunits)  (cytosol)
   Genes: 1423780_._3_._peg_._350 or 1423780_._3_._peg_._351 or 1423780_._3_._peg_._352 or 1423780_._3_._peg_._559 or 1423780_._3_._peg_._560 or 1423780_._3_._peg_._561

18. methionyl aminopeptidase
   H2O + ala-L-Thr-L <=> L-Alanine + L-Threonine  (cytosol)
   Genes: 1423780_._3_._peg_._1490

19. aminopeptidase, EC 3.4.13.18
   H2O + Ala-Gln <=> L-Alanine + L-Glutamine  (cytosol)
   Genes: 1423780_._3_._peg_._1490

20. aminopeptidase, EC 3.4.13.18
   H2O + ala-L-asp-L <=> L-Alanine + L-Aspartate  (cytosol)
   Genes: 1423780_._3_._peg_._1490

21. aminopeptidase, EC 3.4.13.18
   H2O + Ala-His <=> L-Alanine + L-Histidine  (cytosol)
   Genes: 1423780_._3_._peg_._1490

22. methionyl aminopeptidase
   H2O + H+ + met-L-ala-L <=> L-Alanine + L-Methionine  (cytosol)
   Genes: 1423780_._3_._peg_._1490

23. aminopeptidase, EC 3.4.13.18
   H2O + Gly-Met <=> Glycine + L-Methionine  (cytosol)
   Genes: 1423780_._3_._peg_._1490

24. Gly-Leu aminopeptidase, EC 3.4.11.2
   H2O + Gly-Leu <=> Glycine + L-Leucine  (cytosol)
   Genes: 1423780_._3_._peg_._1490

25. Glycodeoxycholate amidohydrolase, EC 3.5.1.24
   H2O + Glycodeoxycholate <=> Glycine + Deoxycholate  (cytosol)
   Genes: 1423780_._3_._peg_._676 or 1423780_._3_._peg_._941 or 1423780_._3_._peg_._943

26. methionyl aminopeptidase
   H2O + gly-asn-L <=> Glycine + L-Asparagine  (cytosol)
   Genes: 1423780_._3_._peg_._1490

27. Taurodeoxycholate amidohydrolase, EC 3.5.1.24
   H2O + Taurodeoxycholate <=> Taurine + Deoxycholate  (cytosol)
   Genes: 1423780_._3_._peg_._676 or 1423780_._3_._peg_._941 or 1423780_._3_._peg_._943

28. L-Histidinol:NAD+ oxidoreductase, EC 1.1.1.23
   H2O + 2 NAD + L-Histidinol <=> 2 NADH + 3 H+ + L-Histidine  (cytosol)
   Genes: 1423780_._3_._peg_._2011

29. thiazole phosphate synthesis
   ATP + L-Tyrosine + L-Cysteine + 1-deoxy-D-xylulose5-phosphate => H2O + CO2 + PPi + AMP + L-Alanine + 2 H+ + 4-Methyl-5--2-phosphoethyl-thiazole + 4-Hydroxy-benzylalcohol  (cytosol)
   Genes: 1423780_._3_._peg_._2768 or 1423780_._3_._peg_._2769

30. O-Succinyl-L-homoserine succinate-lyase (adding cysteine), EC 2.5.1.48
   Succinate + H+ + Cystathionine <=> L-Cysteine + O-Succinyl-L-homoserine  (cytosol)
   Genes: 1423780_._3_._peg_._2004

31. O-Acylcarnitine acylhydrolase, EC 3.1.1.28
   H2O + O-Acylcarnitine <=> Carboxylic acid + H+ + Carnitine  (cytosol)
   Genes: 1423780_._3_._peg_._1449

32. rxn07056, EC 3.5.1.1, 3.5.1.12, 3.5.1.19
   H2O + Amide <=> NH3 + Carboxylic acid  (cytosol)
   Genes: 1423780_._3_._peg_._1722 or 1423780_._3_._peg_._2204

33. isohexadecanoyl-lipoteichoic acid synthesis (n=24), linked, unsubstituted, EC 2.7.8.12
   24 CDPglycerol + Diglucosyl-1,2 diisohexadecanoylglycerol <=> 24 CMP + 24 H+ + Isohexadecanoyllipoteichoic acid (n=24), linked, unsubstituted  (cytosol)
   Genes: 1423780_._3_._peg_._664

34. isohexadecanoyl-lipoteichoic acid synthesis (n=24), unlinked, D-alanine substituted
   24 ATP + 24 D-Alanine + Isohexadecanoyllipoteichoic acid (n=24), linked, unsubstituted => 24 PPi + 24 AMP + 48 H+ + Isohexadecanoyllipoteichoic acid (n=24), linked, D-alanine substituted  (cytosol)
   Genes: 1423780_._3_._peg_._2656 or 1423780_._3_._peg_._2657

35. (S,S)-Butane-2,3-diol:NAD+ oxidoreductase
   NAD + (S,S)-2,3-Butanediol <=> NADH + H+ + (S)-Acetoin  (cytosol)
   Genes: 1423780_._3_._peg_._2504

36. [Acyl-carrier-protein] acetyltransferase
   CoA + Myristoyl-ACP <=> Myristoyl-CoA + ACP  (cytosol)
   Genes: 1423780_._3_._peg_._1324

37. stearyl-ACP:[acyl-carrier-protein] transferase, EC 2.3.1.3
   CoA + H+ + Octodecanoyl-ACP <=> strcoa + ACP  (cytosol)
   Genes: 1423780_._3_._peg_._1324

38. 13-methyl-tetra-decanoyl-ACP:[acyl-carrier-protein] transferase, EC 2.3.1.0
   CoA + 2 H+ + 13-methyl-tetra-decanoyl-ACP <=> fa3coa + ACP  (cytosol)
   Genes: 1423780_._3_._peg_._1324

39. 2-methylbutanoyl-CoA:[acyl-carrier-protein] transferase, EC 2.3.1.0
   2-Methylbutyryl-CoA + ACP <=> CoA + H+ + 2-methylbutyryl-ACP  (cytosol)
   Genes: 1423780_._3_._peg_._1324

40. 4-methyl-3-oxo-hexanoyl-ACP:malonyl-[acyl-carrier-protein] C-acyltransferase (decarboxylating), EC 2.3.1.0
   Malonyl-acyl-carrierprotein- + 2-methylbutyryl-ACP => CO2 + ACP + 4-methyl-3-oxo-hexanoyl-ACP  (cytosol)
   Genes: 1423780_._3_._peg_._1322 and 1423780_._3_._peg_._1326

41. 2-methylpropionyl-CoA:[acyl-carrier-protein] transferase, EC 2.3.1.0
   Isobutyryl-CoA + ACP <=> CoA + H+ + isobutyryl-ACP  (cytosol)
   Genes: 1423780_._3_._peg_._1324

42. 2-methylpropionyl-ACP:malonyl-[acyl-carrier-protein] C-acyltransferase (decarboxylating), EC 2.3.1.0
   Malonyl-acyl-carrierprotein- + isobutyryl-ACP => CO2 + ACP + 4-methyl-3-oxo-pentanoyl-ACP  (cytosol)
   Genes: 1423780_._3_._peg_._1322 and 1423780_._3_._peg_._1326

43. 14-methyl-hexa-decanoyl-ACP:[acyl-carrier-protein] transferase, EC 2.3.1.0
   CoA + 2 H+ + 14-methyl-hexa-decanoyl-ACP <=> fa12coa + ACP  (cytosol)
   Genes: 1423780_._3_._peg_._1324

44. anteisoheptadecanoyl-glycerol-3-phosphate O-acyltransferase, EC 2.3.1.15
   Glycerol-3-phosphate + fa12coa => CoA + 1-anteisoheptadecanoyl-sn-glycerol 3-phosphate  (cytosol)

45. anteisoheptadecanoyl-1-acylglycerol-3-phosphate O-acyltransferase, EC 2.3.1.51
   fa12coa + 1-anteisoheptadecanoyl-sn-glycerol 3-phosphate => CoA + H+ + 1,2-dianteisoheptadecanoyl-sn-glycerol 3-phosphate  (cytosol)

46. anteisoheptadecanoyl-phosphatidate cytidylyltransferase, EC 2.7.7.41
   CTP + 1,2-dianteisoheptadecanoyl-sn-glycerol 3-phosphate <=> PPi + H+ + CDP-1,2-dianteisoheptadecanoylglycerol  (cytosol)
   Genes: 1423780_._3_._peg_._717 or 1423780_._3_._peg_._718

47. anteisoheptadecanoyl-CDPdiacylglycerol:sn-glycerol-3-phosphate 3-phosphatidyltransferase, EC 2.7.8.5
   Glycerol-3-phosphate + CDP-1,2-dianteisoheptadecanoylglycerol <=> CMP + Dianteisoheptadecanoylphosphatidylglycerophosphate  (cytosol)
   Genes: 1423780_._3_._peg_._801

48. anteisoheptadecanoyl-Phosphatidylglycerophosphate phosphohydrolase, EC 3.1.3.27
   H2O + Dianteisoheptadecanoylphosphatidylglycerophosphate => Phosphate + H+ + Dianteisoheptadecanoylphosphatidylglycerol  (cytosol)

49. anteisoheptadecanoyl-cardiolipin synthase
   2 Dianteisoheptadecanoylphosphatidylglycerol => Glycerol + Anteisoheptadecanoylcardiolipin (B. subtilis)  (cytosol)

50. Glycerophosphodiester phosphodiesterase (Glycerophosphoglycerol), EC 3.1.4.46
   H2O + Glycerophosphoglycerol <=> H+ + Glycerol-3-phosphate + Glycerol  (cytosol)
   Genes: 1423780_._3_._peg_._2426 or 1423780_._3_._peg_._2624 or 1423780_._3_._peg_._436

51. isopentadecanoyl-CDPdiacylglycerol:sn-glycerol-3-phosphate 3-phosphatidyltransferase, EC 2.7.8.5
   Glycerol-3-phosphate + CDP-1,2-diisopentadecanoylglycerol <=> CMP + Diisopentadecanoylphosphatidylglycerophosphate  (cytosol)
   Genes: 1423780_._3_._peg_._801

52. anteisopentadecanoyl-CDPdiacylglycerol:sn-glycerol-3-phosphate 3-phosphatidyltransferase, EC 2.7.8.5
   Glycerol-3-phosphate + CDP-1,2-dianteisopentadecanoylglycerol <=> CMP + Dianteisopentadecanoylphosphatidylglycerophosphate  (cytosol)
   Genes: 1423780_._3_._peg_._801

53. Phosphatidylglycerol synthase (n-C16:0), EC 2.7.8.5
   Glycerol-3-phosphate + CDP-1,2-dihexadecanoylglycerol <=> CMP + Phosphatidylglycerophosphate dihexadecanoyl  (cytosol)
   Genes: 1423780_._3_._peg_._801

54. Phosphatidylglycerol synthase (n-C18:1), EC 2.7.8.5
   Glycerol-3-phosphate + CDP-1,2-dioctadec-11-enoylglycerol <=> CMP + Phosphatidylglycerophosphate dioctadec-11-enoyl  (cytosol)
   Genes: 1423780_._3_._peg_._801

55. isohexadecanoyl-CDPdiacylglycerol:sn-glycerol-3-phosphate 3-phosphatidyltransferase, EC 2.7.8.5
   Glycerol-3-phosphate + CDP-1,2-diisohexadecanoylglycerol <=> CMP + Diisohexadecanoylphosphatidylglycerophosphate  (cytosol)
   Genes: 1423780_._3_._peg_._801

56. Phosphatidylglycerol synthase (n-C18:0), EC 2.7.8.5
   Glycerol-3-phosphate + CDP-1,2-dioctadecanoylglycerol <=> CMP + Phosphatidylglycerophosphate dioctadecanoyl  (cytosol)
   Genes: 1423780_._3_._peg_._801

57. Phosphatidylglycerol synthase (n-C14:1), EC 2.7.8.5
   Glycerol-3-phosphate + CDP-1,2-ditetradec-7-enoylglycerol <=> CMP + Phosphatidylglycerophosphate ditetradec-7-enoyl  (cytosol)
   Genes: 1423780_._3_._peg_._801

58. Phosphatidylglycerol synthase (n-C14:0), EC 2.7.8.5
   Glycerol-3-phosphate + CDP-1,2-ditetradecanoylglycerol <=> CMP + Phosphatidylglycerophosphate ditetradecanoyl  (cytosol)
   Genes: 1423780_._3_._peg_._801

59. isoheptadecanoyl-CDPdiacylglycerol:sn-glycerol-3-phosphate 3-phosphatidyltransferase, EC 2.7.8.5
   Glycerol-3-phosphate + CDP-1,2-diisoheptadecanoylglycerol <=> CMP + Diisoheptadecanoylphosphatidylglycerophosphate  (cytosol)
   Genes: 1423780_._3_._peg_._801

60. isoheptadecanoyl-Phosphatidylglycerophosphate phosphohydrolase, EC 3.1.3.27
   H2O + Diisoheptadecanoylphosphatidylglycerophosphate => Phosphate + H+ + Diisoheptadecanoylphosphatidylglycerol  (cytosol)

61. isoheptadecanoyl-cardiolipin synthase
   2 Diisoheptadecanoylphosphatidylglycerol => Glycerol + Isoheptadecanoylcardiolipin (B. subtilis)  (cytosol)

62. isotetradecanoyl-CDPdiacylglycerol:sn-glycerol-3-phosphate 3-phosphatidyltransferase, EC 2.7.8.5
   Glycerol-3-phosphate + CDP-1,2-diisotetradecanoylglycerol <=> CMP + Diisotetradecanoylphosphatidylglycerophosphate  (cytosol)
   Genes: 1423780_._3_._peg_._801

63. Phosphatidylglycerol synthase (n-C12:0), EC 2.7.8.5
   Glycerol-3-phosphate + CDP-1,2-didodecanoylglycerol <=> CMP + Phosphatidylglycerophosphate didodecanoyl  (cytosol)
   Genes: 1423780_._3_._peg_._801

64. Phosphatidylglycerol synthase (n-C16:1), EC 2.7.8.5
   Glycerol-3-phosphate + CDP-1,2-dihexadec-9-enoylglycerol <=> CMP + Phosphatidylglycerophosphate dihexadec-9-enoyl  (cytosol)
   Genes: 1423780_._3_._peg_._801

65. isoheptadecanoyl-glycerol-3-phosphate O-acyltransferase, EC 2.3.1.15
   Glycerol-3-phosphate + fa11coa => CoA + 1-isoheptadecanoyl-sn-glycerol 3-phosphate  (cytosol)

66. isoheptadecanoyl-1-acylglycerol-3-phosphate O-acyltransferase, EC 2.3.1.51
   fa11coa + 1-isoheptadecanoyl-sn-glycerol 3-phosphate => CoA + H+ + 1,2-diisoheptadecanoyl-sn-glycerol 3-phosphate  (cytosol)

67. isoheptadecanoyl-phosphatidate cytidylyltransferase, EC 2.7.7.41
   CTP + 1,2-diisoheptadecanoyl-sn-glycerol 3-phosphate <=> PPi + H+ + CDP-1,2-diisoheptadecanoylglycerol  (cytosol)
   Genes: 1423780_._3_._peg_._717 or 1423780_._3_._peg_._718

68. isoheptadecanoyl-CDPdiacylglycerol-serine O-phosphatidyltransferase, EC 2.7.8.8
   L-Serine + CDP-1,2-diisoheptadecanoylglycerol => CMP + 2 H+ + Diisoheptadecanoylphosphatidylserine  (cytosol)

69. isoheptadecanoyl-phosphatidylserine decarboxylase, EC 4.1.1.65
   2 H+ + Diisoheptadecanoylphosphatidylserine => CO2 + Diisoheptadecanoylphosphatidylethanolamine  (cytosol)

70. isoheptadecanoyl-Diacylglycerol kinase, EC 2.7.1.107
   ADP + 1,2-diisoheptadecanoyl-sn-glycerol 3-phosphate => ATP + 1,2-Diisoheptadecanoyl-sn-glycerol  (cytosol)

71. isoheptadecanoyl-UDP-glucosyltransferase (monoglucosyl)
   UDP-glucose + 1,2-Diisoheptadecanoyl-sn-glycerol => UDP + Monoglucosyl-1,2 diisoheptadecanoylglycerol  (cytosol)

72. isoheptadecanoyl-UDP-glucosyltransferase (diglucosyl)
   UDP-glucose + Monoglucosyl-1,2 diisoheptadecanoylglycerol => UDP + Diglucosyl-1,2 diisoheptadecanoylglycerol  (cytosol)

73. isoheptadecanoyl-lipoteichoic acid synthesis (n=24), linked, unsubstituted, EC 2.7.8.12
   24 CDPglycerol + Diglucosyl-1,2 diisoheptadecanoylglycerol <=> 24 CMP + 24 H+ + Isoheptadecanoyllipoteichoic acid (n=24), linked, unsubstituted  (cytosol)
   Genes: 1423780_._3_._peg_._664

74. isoheptadecanoyl-lipoteichoic acid synthesis (n=24), unlinked, D-alanine substituted
   24 ATP + 24 D-Alanine + Isoheptadecanoyllipoteichoic acid (n=24), linked, unsubstituted => 24 PPi + 24 AMP + 48 H+ + Isoheptadecanoyllipoteichoic acid (n=24), linked, D-alanine substituted  (cytosol)
   Genes: 1423780_._3_._peg_._2656 or 1423780_._3_._peg_._2657

75. isoheptadecanoyl-lipoteichoic acid synthesis (n=24), linked, N-acetylglucosamine substituted, EC 2.7.8.-
   24 UDP-N-acetylglucosamine + Isoheptadecanoyllipoteichoic acid (n=24), linked, unsubstituted => 24 UDP + Isoheptadecanoyllipoteichoic acid (n=24), linked, N-acetyl-D-glucosamine  (cytosol)

76. isoheptadecanoyl-lipoteichoic acid synthesis (n=24), linked, glucose substituted, EC 2.4.1.52
   24 UDP-glucose + Isoheptadecanoyllipoteichoic acid (n=24), linked, unsubstituted => 24 UDP + Isoheptadecanoyllipoteichoic acid (n=24), linked, glucose substituted  (cytosol)

77. Lysophospholipase L2 (2-acylglycerophosphotidate, n-C18:0), EC 3.1.1.5
   2 H+ + Glycerol-3-phosphate + ocdca => H2O + 2-octadecanoyl-sn-glycerol 3-phosphate  (cytosol)

78. Phospholipase A1 (phosphatidate, n-C18:0) (periplasm), EC 3.1.1.32
   H+ + ocdca + 2-octadecanoyl-sn-glycerol 3-phosphate => H2O + 1,2-dioctadecanoyl-sn-glycerol 3-phosphate  (cytosol)

79. CDP-diacylglycerol synthetase (n-C18:0), EC 2.7.7.41
   CTP + 1,2-dioctadecanoyl-sn-glycerol 3-phosphate <=> PPi + H+ + CDP-1,2-dioctadecanoylglycerol  (cytosol)
   Genes: 1423780_._3_._peg_._717 or 1423780_._3_._peg_._718

80. Phosphatidate phosphatase (n-C18:0), EC 3.1.3.4
   H2O + 1,2-dioctadecanoyl-sn-glycerol 3-phosphate => Phosphate + H+ + 1,2-Diacyl-sn-glycerol dioctadecanoyl  (cytosol)

81. stearoyl-UDP-glucosyltransferase (monoglucosyl)
   UDP-glucose + 1,2-Diacyl-sn-glycerol dioctadecanoyl => UDP + Monoglucosyl-1,2 distearoylglycerol  (cytosol)

82. stearoyl-UDP-glucosyltransferase (diglucosyl)
   UDP-glucose + Monoglucosyl-1,2 distearoylglycerol => UDP + Diglucosyl-1,2 distearoylglycerol  (cytosol)

83. stearoyl-lipoteichoic acid synthesis (n=24), linked, unsubstituted, EC 2.7.8.12
   24 CDPglycerol + Diglucosyl-1,2 distearoylglycerol <=> 24 CMP + 24 H+ + Stearoyllipoteichoic acid (n=24), linked, unsubstituted  (cytosol)
   Genes: 1423780_._3_._peg_._664

84. stearoyl-lipoteichoic acid synthesis (n=24), unlinked, D-alanine substituted
   24 ATP + 24 D-Alanine + Stearoyllipoteichoic acid (n=24), linked, unsubstituted => 24 PPi + 24 AMP + 48 H+ + Stearoyllipoteichoic acid (n=24), linked, D-alanine substituted  (cytosol)
   Genes: 1423780_._3_._peg_._2656 or 1423780_._3_._peg_._2657

85. stearoyl-lipoteichoic acid synthesis (n=24), linked, N-acetylglucosamine substituted, EC 2.7.8.-
   24 UDP-N-acetylglucosamine + Stearoyllipoteichoic acid (n=24), linked, unsubstituted => 24 UDP + Stearoyllipoteichoic acid (n=24), linked, N-acetyl-D-glucosamine  (cytosol)

86. stearoyl-lipoteichoic acid synthesis (n=24), linked, glucose substituted, EC 2.4.1.52
   24 UDP-glucose + Stearoyllipoteichoic acid (n=24), linked, unsubstituted => 24 UDP + Stearoyllipoteichoic acid (n=24), linked, glucose substituted  (cytosol)

87. anteisoheptadecanoyl-CDPdiacylglycerol-serine O-phosphatidyltransferase, EC 2.7.8.8
   L-Serine + CDP-1,2-dianteisoheptadecanoylglycerol => CMP + 2 H+ + Dianteisoheptadecanoylphosphatidylserine  (cytosol)

88. anteisoheptadecanoyl-phosphatidylserine decarboxylase, EC 4.1.1.65
   2 H+ + Dianteisoheptadecanoylphosphatidylserine => CO2 + Dianteisoheptadecanoylphosphatidylethanolamine  (cytosol)

89. anteisoheptadecanoyl-Diacylglycerol kinase, EC 2.7.1.107
   ADP + 1,2-dianteisoheptadecanoyl-sn-glycerol 3-phosphate => ATP + 1,2-Dianteisoheptadecanoyl-sn-glycerol  (cytosol)

90. anteisoheptadecanoyl-UDP-glucosyltransferase (monoglucosyl)
   UDP-glucose + 1,2-Dianteisoheptadecanoyl-sn-glycerol => UDP + Monoglucosyl-1,2 dianteisoheptadecanoylglycerol  (cytosol)

91. anteisoheptadecanoyl-UDP-glucosyltransferase (diglucosyl)
   UDP-glucose + Monoglucosyl-1,2 dianteisoheptadecanoylglycerol => UDP + Diglucosyl-1,2 dianteisoheptadecanoylglycerol  (cytosol)

92. anteisoheptadecanoyl-lipoteichoic acid synthesis (n=24), linked, unsubstituted, EC 2.7.8.12
   24 CDPglycerol + Diglucosyl-1,2 dianteisoheptadecanoylglycerol <=> 24 CMP + 24 H+ + Anteisoheptadecanoyllipoteichoic acid (n=24), linked, unsubstituted  (cytosol)
   Genes: 1423780_._3_._peg_._664

93. anteisoheptadecanoyl-lipoteichoic acid synthesis (n=24), unlinked, D-alanine substituted
   24 ATP + 24 D-Alanine + Anteisoheptadecanoyllipoteichoic acid (n=24), linked, unsubstituted => 24 PPi + 24 AMP + 48 H+ + Anteisoheptadecanoyllipoteichoic acid (n=24), linked, D-alanine substituted  (cytosol)
   Genes: 1423780_._3_._peg_._2656 or 1423780_._3_._peg_._2657

94. anteisoheptadecanoyl-lipoteichoic acid synthesis (n=24), linked, glucose substituted, EC 2.4.1.52
   24 UDP-glucose + Anteisoheptadecanoyllipoteichoic acid (n=24), linked, unsubstituted => 24 UDP + Anteisoheptadecanoyllipoteichoic acid (n=24), linked, glucose substituted  (cytosol)

95. anteisoheptadecanoyl-lipoteichoic acid synthesis (n=24), linked, N-acetylglucosamine substituted, EC 2.7.8.-
   24 UDP-N-acetylglucosamine + Anteisoheptadecanoyllipoteichoic acid (n=24), linked, unsubstituted => 24 UDP + Anteisoheptadecanoyllipoteichoic acid (n=24), linked, N-acetyl-D-glucosamine  (cytosol)

96. 12-methyl-tetra-decanoyl-ACP:[acyl-carrier-protein] transferase, EC 2.3.1.0
   CoA + 2 H+ + 12-methyl-tetra-decanoyl-ACP <=> fa4coa + ACP  (cytosol)
   Genes: 1423780_._3_._peg_._1324

97. 12-methyl-tridecanoyl-ACP:[acyl-carrier-protein] transferase, EC 2.3.1.0
   CoA + 2 H+ + 12-methyl-tridecanoyl-ACP <=> fa1coa + ACP  (cytosol)
   Genes: 1423780_._3_._peg_._1324

98. 15-methyl-hexa-decanoyl-ACP:[acyl-carrier-protein] transferase, EC 2.3.1.0
   CoA + 2 H+ + 15-methyl-hexa-decanoyl-ACP <=> fa11coa + ACP  (cytosol)
   Genes: 1423780_._3_._peg_._1324

99. 14-methyl-pentadecanoyl-ACP:[acyl-carrier-protein] transferase, EC 2.3.1.0
   CoA + 2 H+ + 14-methyl-pentadecanoyl-ACP <=> fa6coa + ACP  (cytosol)
   Genes: 1423780_._3_._peg_._1324

100. 3-methylbutanoyl-CoA:[acyl-carrier-protein] transferase, EC 2.3.1.0
   Isovaleryl-CoA + ACP <=> CoA + H+ + isovaleryl-ACP  (cytosol)
   Genes: 1423780_._3_._peg_._1324

101. 3-methylbutanoyl-ACP:malonyl-[acyl-carrier-protein] C-acyltransferase (decarboxylating), EC 2.3.1.0
   Malonyl-acyl-carrierprotein- + isovaleryl-ACP => CO2 + ACP + 5-methyl-3-oxo-hexanoyl-ACP  (cytosol)
   Genes: 1423780_._3_._peg_._1322 and 1423780_._3_._peg_._1326

102. 5-methyl-3-oxo-hexanoyl-ACP:NADP+ oxidoreductase, EC 1.1.1.0
   NADPH + H+ + 5-methyl-3-oxo-hexanoyl-ACP => NADP + 5-methyl-3-hydroxy-hexanoyl-ACP  (cytosol)

103. 5-methyl-3-hydroxy-hexanoyl-ACP hydro-lyase, EC 4.2.1.0
   5-methyl-3-hydroxy-hexanoyl-ACP => H2O + 5-methyl-trans-hex-2-enoyl-ACP  (cytosol)

104. 5-methyl-trans-hex-2-enoyl-ACP:NAD+ oxidoreductase (A-specific), EC 1.3.1.0
   NADH + H+ + 5-methyl-trans-hex-2-enoyl-ACP => NAD + 5-methyl-hexanoyl-ACP  (cytosol)
   Genes: 1423780_._3_._peg_._1334 or 1423780_._3_._peg_._1335

105. 5-methyl-hexanoyl-ACP:malonyl-[acyl-carrier-protein] C-acyltransferase (decarboxylating), EC 2.3.1.0
   Malonyl-acyl-carrierprotein- + 5-methyl-hexanoyl-ACP => CO2 + ACP + 7-methyl-3-oxo-octanoyl-ACP  (cytosol)
   Genes: 1423780_._3_._peg_._1322 and 1423780_._3_._peg_._1326

106. 7-methyl-3-oxo-octanoyl-ACP:NADP+ oxidoreductase, EC 1.1.1.0
   NADPH + H+ + 7-methyl-3-oxo-octanoyl-ACP => NADP + 7-methyl-3-hydroxy-octanoyl-ACP  (cytosol)

107. 7-methyl-3-hydroxy-octanoyl-ACP hydro-lyase, EC 4.2.1.0
   7-methyl-3-hydroxy-octanoyl-ACP => H2O + 7-methyl-trans-oct-2-enoyl-ACP  (cytosol)

108. 7-methyl-trans-oct-2-enoyl-ACP:NAD+ oxidoreductase (A-specific), EC 1.3.1.0
   NADH + H+ + 7-methyl-trans-oct-2-enoyl-ACP => NAD + 7-methyl-octanoyl-ACP  (cytosol)
   Genes: 1423780_._3_._peg_._1334 or 1423780_._3_._peg_._1335

109. 7-methyl-octanoyl-ACP:malonyl-[acyl-carrier-protein] C-acyltransferase (decarboxylating), EC 2.3.1.0
   Malonyl-acyl-carrierprotein- + 7-methyl-octanoyl-ACP => CO2 + ACP + 9-methyl-3-oxo-decanoyl-ACP  (cytosol)
   Genes: 1423780_._3_._peg_._1322 and 1423780_._3_._peg_._1326

110. 9-methyl-3-oxo-decanoyl-ACP:NADP+ oxidoreductase, EC 1.1.1.0
   NADPH + H+ + 9-methyl-3-oxo-decanoyl-ACP => NADP + 9-methyl-3-hydroxy-decanoyl-ACP  (cytosol)

111. 9-methyl-3-hydroxy-decanoyl-ACP hydro-lyase, EC 4.2.1.0
   9-methyl-3-hydroxy-decanoyl-ACP => H2O + 9-methyl-trans-dec-2-enoyl-ACP  (cytosol)

112. 9-methyl-trans-dec-2-enoyl-ACP:NAD+ oxidoreductase (A-specific), EC 1.3.1.0
   NADH + H+ + 9-methyl-trans-dec-2-enoyl-ACP => NAD + 9-methyl-decanoyl-ACP  (cytosol)
   Genes: 1423780_._3_._peg_._1334 or 1423780_._3_._peg_._1335

113. 9-methyl-decanoyl-ACP:malonyl-[acyl-carrier-protein] C-acyltransferase (decarboxylating), EC 2.3.1.0
   Malonyl-acyl-carrierprotein- + 9-methyl-decanoyl-ACP => CO2 + ACP + 11-methyl-3-oxo-dodecanoyl-ACP  (cytosol)
   Genes: 1423780_._3_._peg_._1322 and 1423780_._3_._peg_._1326

114. 11-methyl-3-oxo-dodecanoyl-ACP:NADP+ oxidoreductase, EC 1.1.1.0
   NADPH + H+ + 11-methyl-3-oxo-dodecanoyl-ACP => NADP + 11-methyl-3-hydroxy-dodecanoyl-ACP  (cytosol)

115. 11-methyl-3-hydroxy-dodecanoyl-ACP hydro-lyase, EC 4.2.1.0
   11-methyl-3-hydroxy-dodecanoyl-ACP => H2O + 11-methyl-trans-dodec-2-enoyl-ACP  (cytosol)

116. 11-methyl-trans-dodec-2-enoyl-ACP:NAD+ oxidoreductase (A-specific), EC 1.3.1.0
   NADH + H+ + 11-methyl-trans-dodec-2-enoyl-ACP => NAD + 11-methyl-dodecanoyl-ACP  (cytosol)
   Genes: 1423780_._3_._peg_._1334 or 1423780_._3_._peg_._1335

117. 11-methyl-dodecanoyl-ACP:malonyl-[acyl-carrier-protein] C-acyltransferase (decarboxylating), EC 2.3.1.0
   Malonyl-acyl-carrierprotein- + 11-methyl-dodecanoyl-ACP => CO2 + ACP + 13-methyl-3-oxo-tetra-decanoyl-ACP  (cytosol)
   Genes: 1423780_._3_._peg_._1322 and 1423780_._3_._peg_._1326

118. 13-methyl-3-oxo-tetra-decanoyl-ACP:NADP+ oxidoreductase, EC 1.1.1.0
   NADPH + H+ + 13-methyl-3-oxo-tetra-decanoyl-ACP => NADP + 13-methyl-3-hydroxy-tetra-decanoyl-ACP  (cytosol)

119. 13-methyl-3-hydroxy-tetra-decanoyl-ACP hydro-lyase, EC 4.2.1.0
   13-methyl-3-hydroxy-tetra-decanoyl-ACP => H2O + 13-methyl-trans-tetra-dec-2-enoyl-ACP  (cytosol)

120. 13-methyl-trans-tetra-dec-2-enoyl-ACP:NAD+ oxidoreductase (A-specific), EC 1.3.1.0
   NADH + H+ + 13-methyl-trans-tetra-dec-2-enoyl-ACP => NAD + 13-methyl-tetra-decanoyl-ACP  (cytosol)
   Genes: 1423780_._3_._peg_._1334 or 1423780_._3_._peg_._1335

121. 13-methyl-tetra-decanoyl-ACP:malonyl-[acyl-carrier-protein] C-acyltransferase (decarboxylating), EC 2.3.1.0
   Malonyl-acyl-carrierprotein- + 13-methyl-tetra-decanoyl-ACP => CO2 + ACP + 15-methyl-3-oxo-hexa-decanoyl-ACP  (cytosol)
   Genes: 1423780_._3_._peg_._1322 and 1423780_._3_._peg_._1326

122. 15-methyl-3-oxo-hexa-decanoyl-ACP:NADP+ oxidoreductase, EC 1.1.1.0
   NADPH + H+ + 15-methyl-3-oxo-hexa-decanoyl-ACP => NADP + 15-methyl-3-hydroxy-hexa-decanoyl-ACP  (cytosol)

123. 15-methyl-3-hydroxy-hexa-decanoyl-ACP hydro-lyase, EC 4.2.1.0
   15-methyl-3-hydroxy-hexa-decanoyl-ACP => H2O + 15-methyl-trans-hexa-dec-2-enoyl-ACP  (cytosol)

124. 15-methyl-trans-hexa-dec-2-enoyl-ACP:NAD+ oxidoreductase (A-specific), EC 1.3.1.0
   NADH + H+ + 15-methyl-trans-hexa-dec-2-enoyl-ACP => NAD + 15-methyl-hexa-decanoyl-ACP  (cytosol)
   Genes: 1423780_._3_._peg_._1334 or 1423780_._3_._peg_._1335

125. 4-methyl-3-oxo-hexanoyl-ACP:NADP+ oxidoreductase, EC 1.1.1.0
   NADPH + H+ + 4-methyl-3-oxo-hexanoyl-ACP => NADP + 4-methyl-3-hydroxy-hexanoyl-ACP  (cytosol)

126. 4-methyl-3-hydroxy-hexanoyl-ACP hydro-lyase, EC 4.2.1.0
   4-methyl-3-hydroxy-hexanoyl-ACP => H2O + 4-methyl-trans-hex-2-enoyl-ACP  (cytosol)

127. 4-methyl-trans-hex-2-enoyl-ACP:NAD+ oxidoreductase (A-specific), EC 1.3.1.0
   NADH + H+ + 4-methyl-trans-hex-2-enoyl-ACP => NAD + 4-methyl-hexanoyl-ACP  (cytosol)
   Genes: 1423780_._3_._peg_._1334 or 1423780_._3_._peg_._1335

128. 4-methyl-hexanoyl-ACP:malonyl-[acyl-carrier-protein] C-acyltransferase (decarboxylating), EC 2.3.1.0
   Malonyl-acyl-carrierprotein- + 4-methyl-hexanoyl-ACP => CO2 + ACP + 6-methyl-3-oxo-octanoyl-ACP  (cytosol)
   Genes: 1423780_._3_._peg_._1322 and 1423780_._3_._peg_._1326

129. 6-methyl-3-oxo-octanoyl-ACP:NADP+ oxidoreductase, EC 1.1.1.0
   NADPH + H+ + 6-methyl-3-oxo-octanoyl-ACP => NADP + 6-methyl-3-hydroxy-octanoyl-ACP  (cytosol)

130. 6-methyl-3-hydroxy-octanoyl-ACP hydro-lyase, EC 4.2.1.0
   6-methyl-3-hydroxy-octanoyl-ACP => H2O + 6-methyl-trans-oct-2-enoyl-ACP  (cytosol)

131. 6-methyl-trans-oct-2-enoyl-ACP:NAD+ oxidoreductase (A-specific), EC 1.3.1.0
   NADH + H+ + 6-methyl-trans-oct-2-enoyl-ACP => NAD + 6-methyl-octanoyl-ACP  (cytosol)
   Genes: 1423780_._3_._peg_._1334 or 1423780_._3_._peg_._1335

132. 6-methyl-octanoyl-ACP:malonyl-[acyl-carrier-protein] C-acyltransferase (decarboxylating), EC 2.3.1.0
   Malonyl-acyl-carrierprotein- + 6-methyl-octanoyl-ACP => CO2 + ACP + 8-methyl-3-oxo-decanoyl-ACP  (cytosol)
   Genes: 1423780_._3_._peg_._1322 and 1423780_._3_._peg_._1326

133. 8-methyl-3-oxo-decanoyl-ACP:NADP+ oxidoreductase, EC 1.1.1.0
   NADPH + H+ + 8-methyl-3-oxo-decanoyl-ACP => NADP + 8-methyl-3-hydroxy-decanoyl-ACP  (cytosol)

134. 8-methyl-3-hydroxy-decanoyl-ACP hydro-lyase, EC 4.2.1.0
   8-methyl-3-hydroxy-decanoyl-ACP => H2O + 8-methyl-trans-dec-2-enoyl-ACP  (cytosol)